L-tryptophan biosynthesis in Candidatus Annandia adelgestsuga

Class: Amino-acid biosynthesis. Proteins placed by automatic annotation (unreviewed entries).

Sub-pathway: L-tryptophan from chorismate
Step 1 of 5: anthranilate synthase (EC 4.1.3.27). Genes: trpE (C3B56_00331, A0A3S9J7R6)
  chorismate + L-glutamine = anthranilate + pyruvate + L-glutamate + H(+) [RHEA:21732]
Step 4 of 5: indole-3-glycerol-phosphate synthase (EC 4.1.1.48); phosphoribosylanthranilate isomerase (EC 5.3.1.24). Genes: trpC (C3B56_00333, A0A3Q9CLN7)
  1-(2-carboxyphenylamino)-1-deoxy-D-ribulose 5-phosphate + H(+) = (1S,2R)-1-C-(indol-3-yl)glycerol 3-phosphate + CO2 + H2O [RHEA:23476]
  N-(5-phospho-beta-D-ribosyl)anthranilate = 1-(2-carboxyphenylamino)-1-deoxy-D-ribulose 5-phosphate [RHEA:21540]
